Organism: Populus trichocarpa
Source: MapMan bin assignment (PLAZA 5.0)

Deubiquitinase (3):
LOC7453881, LOC7482259, LOC7492397

Deubiquitinase recruiting protein (2):
- LOC7475548 (vacuolar-sorting protein BRO1)
- LOC7488385 (vacuolar-sorting protein BRO1)

MapMan bin: Vesicle trafficking > endocytic trafficking > ubiquitylated cargo adaptation > cargo deubiquitination
Identifier: 22.4.3.2
Parent bin: Vesicle trafficking > endocytic trafficking > ubiquitylated cargo adaptation
Child terms with annotated genes: Vesicle trafficking > endocytic trafficking > ubiquitylated cargo adaptation > cargo deubiquitination > deubiquitinase (AMSH) (3); Vesicle trafficking > endocytic trafficking > ubiquitylated cargo adaptation > cargo deubiquitination > deubiquitinase recruiting protein (BRO1) (2)
